Organism: Mycobacterium cookii. Proteins placed by automatic annotation (unreviewed entries).

Sub-pathway: 1,4-dihydroxy-2-naphthoate from chorismate
Step 2 of 7: 2-succinyl-5-enolpyruvyl-6-hydroxy-3-cyclohexene-1-carboxylic-acid synthase (EC 2.2.1.9). Genes: menD (MCOO_40070, A0A7I7L311)
  isochorismate + 2-oxoglutarate + H(+) = 5-enolpyruvoyl-6-hydroxy-2-succinyl-cyclohex-3-ene-1-carboxylate + CO2 [RHEA:25593]
Step 4 of 7: o-succinylbenzoate synthase (EC 4.2.1.113). Genes: menC (MCOO_40020, A0A7I7L1S7)
  (1R,6R)-6-hydroxy-2-succinyl-cyclohexa-2,4-diene-1-carboxylate = 2-succinylbenzoate + H2O [RHEA:10196]
Step 6 of 7: 1,4-dihydroxy-2-naphthoyl-CoA synthase (EC 4.1.3.36). Genes: menB_1 (MCOO_07520, A0A7I7KSD0), menB_2 (MCOO_39940, A0A7I7L1V6)
  2-succinylbenzoyl-CoA + H(+) = 1,4-dihydroxy-2-naphthoyl-CoA + H2O [RHEA:26562]

Pathway: 1,4-dihydroxy-2-naphthoate biosynthesis (quinol/quinone metabolism) in Mycobacterium cookii.
